Organism: Nitratidesulfovibrio vulgaris str. Hildenborough. Proteins placed by automatic annotation (unreviewed entries).

Sub-pathway: lipid IV(A) from (3R)-3-hydroxytetradecanoyl-[acyl-carrier-protein] and UDP-N-acetyl-alpha-D-glucosamine
Step 1 of 6: acyl-[acyl-carrier-protein]--UDP-N-acetylglucosamine O-acyltransferase (EC 2.3.1.129). Genes: lpxA (DVU_2367, Q729I3)
  a (3R)-hydroxyacyl-[ACP] + UDP-N-acetyl-alpha-D-glucosamine = a UDP-3-O-[(3R)-3-hydroxyacyl]-N-acetyl-alpha-D-glucosamine + holo-[ACP] [RHEA:67812]

Pathway: lipid IV(A) biosynthesis (glycolipid biosynthesis) in Nitratidesulfovibrio vulgaris str. Hildenborough.
